Methylglyoxal degradation in Sphingobium indicum UT26S

Class: Secondary metabolite metabolism. Proteins placed by automatic annotation (unreviewed entries).

Sub-pathway: (R)-lactate from methylglyoxal
Step 2 of 2: hydroxyacylglutathione hydrolase (EC 3.1.2.6). Genes: gloB (SJA_C1-03280, D4YXT0)
  an S-(2-hydroxyacyl)glutathione + H2O = a 2-hydroxy carboxylate + glutathione + H(+) [RHEA:21864]
